Epithelial cell signaling in Helicobacter pylori infection - Arcobacter cloacae
KEGG pathway aclo05120
Organism: Arcobacter cloacae (Prokaryotes > Bacteria > Campylobacterota > Arcobacter)
Projected from a reference pathway through KEGG orthologs, so not all of it need apply to this organism.
Class: Human Diseases > Infectious disease: bacterial

## Interactions and regulation (reference wiring, genes placed by orthology)
  Ammonia is linked to the complex of ureB + ureA (relation type not given).

## Genes
  ureB (ACLO_0908): urease, alpha subunit [K01428; EC 3.5.1.5]
  ACLO_2240: collagenase-like peptidase, U32 family [K08303; EC 3.4.-.-]
  ureA (ACLO_0907): fusion of urease beta and gamma subunits [K14048; EC 3.5.1.5]
